Organism: Methyloceanibacter caenitepidi. Proteins placed by automatic annotation (unreviewed entries).

Sub-pathway: L-homocysteine from S-adenosyl-L-homocysteine
Step 1 of 1: adenosylhomocysteinase (EC 3.13.2.1). Genes: ahcY (GL4_0578, A0A0A8K0K7)
  S-adenosyl-L-homocysteine + H2O = L-homocysteine + adenosine [RHEA:21708]

Pathway: L-homocysteine biosynthesis (amino-acid biosynthesis) in Methyloceanibacter caenitepidi.
